Protein translocation > chloroplast > thylakoid membrane Tat translocation system > component HCF106
Musa acuminata, MapMan bin assignment (PLAZA 5.0)

Identifier: 23.1.6.3
Parent bin: Protein translocation > chloroplast > thylakoid membrane Tat translocation system

Genes assigned to this bin (1):
- Ma04_g05540
